A KEGG organism pathway
Organism: Cyclopterus lumpus (lumpfish) (Eukaryotes > Animals > Fishes > other Teleostei)
Projected from a reference pathway through KEGG orthologs, so not all of it need apply to this organism.

[Interactions and regulation (reference wiring, genes placed by orthology)]
* rassf1/117731472 [RASSF1] activates stk3.
* stk3 activates lats1/lats2 by phosphorylation.
* lats1/lats2 inhibits yap1/117743004 [YAP1] by phosphorylation.
* rassf6 inhibits stk3.
* 117737241 [FAT4] indirectly activates the complex of wwc1 + nf2a/nf2b + frmd6/zgc:172136/117749108 [FRMD1].
* csnk1e/117735140 [CSNK1E] indirectly activates the complex of wwc1 + nf2a/nf2b + frmd6/zgc:172136/117749108 [FRMD1].
* wwc1 indirectly activates the complex of sav1 + stk3.
* rassf2b/rassf4a inhibits stk3.
* wtip/limd1a/ajuba inhibits sav1 and lats1/lats2.
* yap1/117743004 [YAP1] binds tead1b group (tead1b, tead3b, tead1a, tead3a, 117731969 [TEAD]).
* 117737241 [FAT4] indirectly activates the complex of wwc1 + nf2a/nf2b.
* csnk1e/117735140 [CSNK1E] indirectly activates the complex of wwc1 + nf2a/nf2b.
* wwc1 indirectly activates the complex of sav1 + stk3.
* lats1/lats2 inhibits yap1/117743004 [YAP1].
* pak1 indirectly activates tead1b group.

[Genes]
* pak1 (117728115): serine/threonine-protein kinase PAK 1 [K04409; EC 2.7.11.1]
* stk3 (117738685): serine/threonine-protein kinase 3 isoform X1 [K04412]
* lats1 (117727339): serine/threonine-protein kinase LATS1 isoform X1 [K08791; EC 2.7.11.1]
* lats2 (117750516): serine/threonine-protein kinase LATS2 isoform X1 [K08791; EC 2.7.11.1]
* 117735140: casein kinase I [K08960; EC 2.7.11.1]
* csnk1e (117748992): casein kinase I isoform X1 [K08960; EC 2.7.11.1]
* tead1b (117728660): transcriptional enhancer factor TEF-1 isoform X1 [K09448]
* tead3b (117731283): TEA domain family member 3 b [K09448]
* 117731969: transcriptional enhancer factor TEF-3-like [K09448]
* tead1a (117732363): transcriptional enhancer factor TEF-1a [K09448]
* tead3a (117733449): transcriptional enhancer factor TEF-5 isoform X1 [K09448]
* rassf1 (117730899): Ras association domain-containing protein 1 [K09850]
* 117731472: Ras association domain-containing protein 1 [K09850]
* rassf2b (117736142): Ras association domain-containing protein 2/4 [K09851]
* rassf4a (117744388): Ras association domain-containing protein 2/4 [K09851]
* rassf6 (117740965): Ras association domain-containing protein 6 [K09854]
* 117737241: protocadherin Fat 4 [K16669]
* wtip (117728609): Wilms tumor protein 1-interacting protein homolog [K16682]
* limd1a (117745120): Wilms tumor protein 1-interacting protein [K16682]
* ajuba (117748008): LIM domain-containing protein ajuba isoform X1 [K16682]
* nf2a (117736777): neurofibromin 2a (merlin) [K16684]
* nf2b (117742545): neurofibromin 2b (merlin) isoform X1 [K16684]
* wwc1 (117742463): protein KIBRA [K16685]
* sav1 (117725286): scaffold protein salvador [K16686]
* yap1 (117741918): transcriptional coactivator YAP1 [K16687]
* 117743004: transcriptional coactivator YAP1 [K16687]
* zgc:172136 (117743875): FERM domain-containing protein 1 [K16821]
* 117749108: FERM domain-containing protein 1 [K16821]
* frmd6 (117751103): FERM domain-containing protein 6 [K16822]

Name of this pathway: Hippo signaling pathway - multiple species - Cyclopterus lumpus (lumpfish)
KEGG pathway clum04392
Class: Environmental Information Processing > Signal transduction
